L-homocysteine biosynthesis in Fukomys damarensis

Class: Amino-acid biosynthesis. Proteins placed by automatic annotation (unreviewed entries).

Sub-pathway: L-homocysteine from S-adenosyl-L-homocysteine
Step 1 of 1: adenosylhomocysteinase (EC 3.13.2.1). Genes: H920_09282 (A0A091DGE2), H920_07096 (A0A091DH37), H920_15783 (A0A091DJ80)
  S-adenosyl-L-homocysteine + H2O = L-homocysteine + adenosine [RHEA:21708]
